Syt16
Organism: Mus musculus (translated from human by orthology)
Evidence: text mining, prediction, high-throughput screens or automatic expansion of pathway diagrams; not curated as such by hand
Identifier: Q7TN83
Protein name: Synaptotagmin-16

Text-mined or predicted regulation:
1. Transcription factors without a cited paper, each regulates transcription of Syt16: Bmal1, Clock, Mafb, Ncoa3, Pdx1 [ReMap, DoRothEA confidence D]; Cebpa, Ctcf, E2f4, Esr1, Foxa1, Gata3, Runx1, Sox2, Stat1, Tfap2c, Tp53 [PAZAR, DoRothEA confidence D]